Urate degradation in Alaudala cheleensis

Class: Purine metabolism. Proteins placed by automatic annotation (unreviewed entries).

Sub-pathway: (S)-allantoin from urate
Step 1 of 3: factor independent urate hydroxylase (EC 1.7.3.3). Genes: Uox (ALACHE_R00122, A0A7L2C209)
  urate + O2 + H2O = 5-hydroxyisourate + H2O2 [RHEA:21368]
